Tetrahydrofolate biosynthesis in Desulfonatronospira thiodismutans ASO3-1

Class: Cofactor biosynthesis. Proteins placed by automatic annotation (unreviewed entries).

Sub-pathway: 7,8-dihydrofolate from 2-amino-4-hydroxy-6-hydroxymethyl-7,8-dihydropteridine diphosphate and 4-aminobenzoate
Step 1 of 2: dihydropteroate synthase (EC 2.5.1.15). Genes: Dthio_PD2807 (D6SL30)
  (7,8-dihydropterin-6-yl)methyl diphosphate + 4-aminobenzoate = 7,8-dihydropteroate + diphosphate [RHEA:19949]

Not placed at a step:
Other members. Genes: Dthio_PD3159 (D6SM19)
